FAD biosynthesis in Amantichitinum ursilacus

Class: Cofactor biosynthesis. Proteins placed by automatic annotation (unreviewed entries).

Sub-pathway: FAD from FMN
Step 1 of 1: FAD synthase (EC 2.7.7.2); riboflavin kinase (EC 2.7.1.26). Genes: ribF (WG78_00520, A0A0N0XLD1)
  FMN + ATP + H(+) = FAD + diphosphate [RHEA:17237]
  riboflavin + ATP = FMN + ADP + H(+) [RHEA:14357]
